Polyketide sugar unit biosynthesis - Aeromicrobium duanguangcaii
KEGG pathway adb00523
Organism: Aeromicrobium duanguangcaii (Prokaryotes > Bacteria > Actinomycetota > Aeromicrobium)
The steps and any description are KEGG's general ones. This genome's genes are matched to them by orthology.
Class: Metabolism > Metabolism of terpenoids and polyketides

dTDP-L-Rha biosynthesis, Glc-1P => dTDP-L-Rha (module M00793, complete in this genome)
1. D-Glucose 1-phosphate => dTDP-glucose. dTTP + D-Glucose 1-phosphate <=> Diphosphate + dTDP-glucose (R02328, EC 2.7.7.24). Catalysed by glucose-1-phosphate thymidylyltransferase: rfbA (NP095_13405).
2. dTDP-glucose => dTDP-4-oxo-6-deoxy-D-glucose. dTDP-glucose <=> dTDP-4-oxo-6-deoxy-D-glucose + H2O (R06513, EC 4.2.1.46). Catalysed by dTDP-glucose 4,6-dehydratase: NP095_09240, rfbB (NP095_13400).
3. dTDP-4-oxo-6-deoxy-D-glucose <=> dTDP-4-dehydro-beta-L-rhamnose (R06514, EC 5.1.3.13). Catalysed by dTDP-4-dehydrorhamnose 3,5-epimerase/reductase: NP095_13395.
4. dTDP-4-dehydro-beta-L-rhamnose => dTDP-L-rhamnose. dTDP-L-rhamnose + NADP+ <=> dTDP-4-dehydro-beta-L-rhamnose + NADPH + H+ (R02777, EC 1.1.1.133). Catalysed by dTDP-4-dehydrorhamnose 3,5-epimerase/reductase: NP095_13395.

Compounds on the reference map, across all species
D-Glucose 1-phosphate; dTDP-4-dehydro-beta-L-rhamnose; dTDP-glucose; dTDP-6-deoxy-beta-L-talose; dTDP-L-rhamnose; dTDP-4-amino-4,6-dideoxy-D-glucose; dTDP-D-glucuronate; dTDP-3,4-dioxo-2,6-dideoxy-D-glucose; dTDP-D-fucose; dTDP-4-dimethylamino-4,6-dideoxy-5-C-methyl-D-allose; dTDP-4-oxo-5-C-methyl-L-rhamnose; dTDP-4-amino-4,6-dideoxy-5-C-methyl-D-allose; dTDP-4-oxo-6-deoxy-D-glucose; dTDP-3-oxo-6-deoxy-D-glucose; dTDP-3-oxo-4,6-dideoxy-D-glucose; dTDP-3-amino-3,4,6-trideoxy-D-glucose; dTDP-D-desosamine; dTDP-6-deoxy-D-allose; dTDP-3-methyl-4-oxo-2,6-dideoxy-L-allose; dTDP-L-mycarose; Maltol; dTDP-L-megosamine; dTDP-L-olivose; dTDP-L-oleandrose; dTDP-4-oxo-2,6-dideoxy-D-glucose; dTDP-3-amino-3,6-dideoxy-D-glucose; dTDP-4-oxo-6-deoxy-D-allose; dTDP-4-oxo-2,6-dideoxy-L-mannose; dTDP-4-oxo-2,6-dideoxy-D-allose; dTDP-D-mycaminose; dTDP-3-amino-2,3,6-trideoxy-4-keto-D-glucose; dTDP-5-dimethyl-L-lyxose; dTDP-3-oxo-2,6-dideoxy-D-glucose; dTDP-2,6-dideoxy-D-kanosamine; dTDP-D-angolosamine; dTDP-4-oxo-2,3,6-trideoxy-D-glucose; dTDP-4-amino-2,3,4,6-tetradeoxy-D-glucose; dTDP-D-forosamine; dTDP-3-methyl-4-oxo-2,6-dideoxy-D-glucose; dTDP-3-amino-3,6-dideoxy-alpha-D-galactopyranose; dTDP-3-dimethylamino-3,6-dideoxy-alpha-D-galactopyranose; dTDP-3-dehydro-6-deoxy-alpha-D-galactopyranose; dTDP-3-acetamido-3,6-dideoxy-alpha-D-galactopyranose; dTDP-alpha-D-fucofuranose; dTDP-3-O-methyl-4-oxo-2,6-dideoxy-L-mannose; dTDP-3-N,N-dimethylamino-2,3,6-trideoxy-4-keto-D-glucose; dTDP-3-N,N-dimethylamino-4-oxo-2,3,6-trideoxy-L-allose; dTDP-4-hydroxyamino-4,6-dideoxy-alpha-D-glucose; dTDP-4-deoxy-4-thio-alpha-D-digitoxose; dTDP-3-O-methyl-beta-L-rhamnose; dTDP-4-oxo-alpha-D-xylose; dTDP-4-oxo-2-deoxy-alpha-D-pentos-2-ene; dTDP-4-oxo-2-deoxy-beta-L-xylose; dTDP-4-amino-2,4-dideoxy-beta-L-xylose; dTDP-4-methylamino-2,4-dideoxy-beta-L-xylose; dTDP-4-ethylamino-3-O-methyl-2,4-dideoxy-L-threo-pentopyranose; dTDP-3-methyl-4-oxo-alpha-D-ribopyranose; dTDP-madurosamine

Modules complete in this genome
dTDP-L-Rha biosynthesis, Glc-1P => dTDP-L-Rha (M00793)

Related pathways
Novobiocin biosynthesis; Amino sugar and nucleotide sugar metabolism; Streptomycin biosynthesis
